Lysine metabolism in Altererythrobacter namhicola JCM 16345
Subsystem of EMBL GEMs Altererythrobacter namhicola JCM 16345, a genome-scale metabolic model of Altererythrobacter namhicola JCM 16345. It holds 16 reactions and 8 genes.
The model file names no subsystems; reactions are grouped by the subsystem or pathway that their identifiers have in BiGG, VMH, KEGG or MetaCyc, so a group may be only a fragment of its pathway.

- L-Lysine + O2 -> CO2 + H+ + H2O + 5-Aminopentanamide in the cytosol. Lysine oxygenase (EC 1.13.12.2), no gene assigned.
- H2O + 5-Aminopentanamide -> 5-Aminopentanoate + Ammonia in the cytosol. APENTAMAH (EC 3.5.1.30), encoded by WP_083989299.1.
- 2-Oxoglutarate + 5-Aminopentanoate <-> L-Glutamate + 5-Oxopentanoate in the cytosol. 5-aminopentanoate:2-oxoglutarate aminotransferase (EC 2.6.1.48), no gene assigned.
- L-Glutamate + 2 Oxoadipate <-> 2-Oxoglutarate + L 2 Aminoadipate in the cytosol. 2 aminoadipate transaminase (EC 2.6.1.39), no gene assigned.
- H2O + NAD+ + 5-Oxopentanoate -> 2 H+ + NADH + Glutarate in the cytosol. Glutarate-semialdehyde:NAD+ oxidoreductase (EC 1.2.1.20), encoded by WP_067785037.1 or WP_067789348.1.
- ATP + CoA + Glutarate -> ADP + Phosphate + Glutaryl-CoA in the cytosol. Glutaryl-CoA synthetase (EC 6.2.1.6), encoded by WP_067787040.1.
- FAD + H+ + Glutaryl-CoA -> Crotonoyl-CoA + CO2 + FADH2 in the cytosol. Glutaryl-CoA dehydrogenase (citosol) (EC 1.3.99.7), encoded by WP_067790094.1.
- L-Lysine <-> D-Lysine in the cytosol. Lysine racemase (EC 5.1.1.9), no gene assigned.
- Pyruvate + D-Lysine <-> D-Alanine + 6-Amino-2-oxohexanoate in the cytosol. D Lysinepyruvate aminotransferase, no gene assigned.
- 6-Amino-2-oxohexanoate <-> H2O + Delta1-Piperideine-2-carboxylate in the cytosol. PPD2CSPp spontaneous cyclization reaction, no gene assigned.
- H+ + NADPH + Delta1-Piperideine-2-carboxylate -> NADP+ + L-Pipecolate in the cytosol. L PipecolateNADP 2 oxidoreductase (EC 1.5.1.21), encoded by WP_067784598.1.
- O2 + L-Pipecolate -> H+ + Hydrogen peroxide + 2,3,4,5-Tetrahydropyridine-2-carboxylate in the cytosol. L Pipecolateoxygen 1 6 oxidoreductase (EC 1.5.3.7), no gene assigned.
- H+ + H2O + 2,3,4,5-Tetrahydropyridine-2-carboxylate <-> L 2 Aminoadipate 6 semialdehyde in the cytosol. AAPSAS (EC 1.2.1.31, 1.4.1.18), no gene assigned.
- H2O + NAD+ + L 2 Aminoadipate 6 semialdehyde -> 2 H+ + NADH + L 2 Aminoadipate in the cytosol. L-aminoadipate-semialdehyde dehydrogenase (NADH) (EC 1.2.1.31), no gene assigned.
- H+ + 2 Oxoadipate + Lipoamide -> CO2 + S-Glutaryldihydrolipoamide in the cytosol. 2 Oxoadipatelipoamde 2 oxidoreductase decarboxylating and acceptor succinylating (EC 1.2.4.2), encoded by WP_067787036.1.
- CoA + S-Glutaryldihydrolipoamide -> Dihydrolipoamide + Glutaryl-CoA in the cytosol. Glutaryl CoAdihydrolipoamide S succinyltransferase (EC 2.3.1.61), encoded by WP_067787038.1.